A KEGG organism pathway
Organism: Ahrensia marina (Prokaryotes > Bacteria > Alphaproteobacteria > Ahrensia)
Genes are placed on KEGG's reference pathway by orthology. The organism may not use every step.

## Reaction sequence 1 (genes listed for only part of it)
(1) L-Glutamate => 4-Aminobutanoate. Reaction R00261. No gene is listed for this step.
(2) 4-Aminobutanoate <=> Succinate semialdehyde. 4-Aminobutanoate + 2-Oxoglutarate <=> Succinate semialdehyde + L-Glutamate (R01648, EC 2.6.1.19). Catalysed by 4-aminobutyrate aminotransferase: ABWH92_01350.
(3) Succinate semialdehyde => Succinate. Succinate semialdehyde + NAD+ + H2O <=> Succinate + NADH + H+ (R00713, EC 1.2.1.16). Catalysed by succinate-semialdehyde dehydrogenase / glutarate-semialdehyde dehydrogenase: ABWH92_01355, ABWH92_08520, ABWH92_17910. Alternatively: Succinate semialdehyde + NADP+ + H2O <=> Succinate + NADPH + H+ (R00714, EC 1.2.1.16, 1.2.1.79). Catalysed by succinate-semialdehyde dehydrogenase / glutarate-semialdehyde dehydrogenase: ABWH92_01355, ABWH92_08520, ABWH92_17910.

## Further reactions
- L-Glutamate <=> Ammonia + 2-Oxoglutarate. L-Glutamate + NAD+ + H2O <=> 2-Oxoglutarate + Ammonia + NADH + H+ (R00243, EC 1.4.1.2). Catalysed by glutamate dehydrogenase: ABWH92_06885.
- L-Glutamate <=> Ammonia + 2-Oxoglutarate. L-Glutamate + NADP+ + H2O <=> 2-Oxoglutarate + Ammonia + NADPH + H+ (R00248, EC 1.4.1.13). Catalysed by glutamate synthase (NADPH) large chain: gltB (ABWH92_04900); glutamate synthase (NADPH) small chain: ABWH92_04905.
- L-Glutamine + 2-Oxoglutarate => L-Glutamate. 2 L-Glutamate + NADP+ <=> L-Glutamine + 2-Oxoglutarate + NADPH + H+ (R00114, EC 1.4.1.13). Catalysed by glutamate synthase (NADPH) large chain: gltB; glutamate synthase (NADPH) small chain: ABWH92_04905.
- L-Glutamate => L-Glutamine. ATP + L-Glutamate + Ammonia <=> ADP + Orthophosphate + L-Glutamine (R00253, EC 6.3.1.2). Catalysed by glutamine synthetase: ABWH92_00975, ABWH92_00980, glnA (ABWH92_14430), ABWH92_16455.
- L-Glutamine => Ammonia + L-Glutamate. L-Glutamine + H2O <=> L-Glutamate + Ammonia (R00256, EC 3.5.1.2, 6.3.5.5). Catalysed by carbamoyl-phosphate synthase large subunit: carB (ABWH92_10140); carbamoyl-phosphate synthase small subunit: carA (ABWH92_10170); phosphoribosylformylglycinamidine synthase subunit PurQ / glutaminase: purQ (ABWH92_11665).
- L-Glutamine => Carbamoyl phosphate. 2 ATP + L-Glutamine + HCO3- + H2O <=> 2 ADP + Orthophosphate + L-Glutamate + Carbamoyl phosphate (R00575, EC 6.3.5.5). Catalysed by carbamoyl-phosphate synthase large subunit: carB; carbamoyl-phosphate synthase small subunit: carA.
- L-Glutamine => D-Glucosamine 6-phosphate. L-Glutamine + D-Fructose 6-phosphate <=> L-Glutamate + D-Glucosamine 6-phosphate (R00768, EC 2.6.1.16). Catalysed by glutamine---fructose-6-phosphate transaminase (isomerizing): ABWH92_12700, ABWH92_12745, glmS (ABWH92_15295).
- L-Glutamine => 5-Phosphoribosylamine. 5-Phosphoribosylamine + Diphosphate + L-Glutamate <=> L-Glutamine + 5-Phospho-alpha-D-ribose 1-diphosphate + H2O (R01072, EC 2.4.2.14). Catalysed by amidophosphoribosyltransferase: purF (ABWH92_15965).
- (S)-1-Pyrroline-5-carboxylate <=> L-Glutamate. (S)-1-Pyrroline-5-carboxylate + NAD+ + 2 H2O <=> L-Glutamate + NADH + H+ (R00707, EC 1.2.1.88). Catalysed by RHH-type transcriptional regulator, proline utilization regulon repressor / proline dehydrogenase / delta 1-pyrroline-5-carboxylate dehydrogenase: putA (ABWH92_10365).
- (S)-1-Pyrroline-5-carboxylate <=> L-Glutamate. (S)-1-Pyrroline-5-carboxylate + NADP+ + 2 H2O <=> L-Glutamate + NADPH + H+ (R00708, EC 1.2.1.88). Catalysed by RHH-type transcriptional regulator, proline utilization regulon repressor / proline dehydrogenase / delta 1-pyrroline-5-carboxylate dehydrogenase: putA.
- L-Aspartate <=> Oxaloacetate. L-Aspartate + 2-Oxoglutarate <=> Oxaloacetate + L-Glutamate (R00355, EC 2.6.1.1). Catalysed by aspartate aminotransferase: ABWH92_10070.
- L-Aspartate => Oxaloacetate. L-Aspartate + H2O + Oxygen <=> Oxaloacetate + Ammonia + Hydrogen peroxide (R00357, EC 1.4.3.16). Catalysed by L-aspartate oxidase: ABWH92_00245.
- L-Asparagine => L-Aspartate. L-Asparagine + H2O <=> L-Aspartate + Ammonia (R00485, EC 3.5.1.1). Catalysed by L-asparaginase: ABWH92_08160.
- L-Aspartate <=> D-Aspartate (R00491, EC 5.1.1.13). Catalysed by aspartate racemase: ABWH92_10500.
- L-Aspartate => N6-(1,2-Dicarboxyethyl)-AMP. GTP + IMP + L-Aspartate <=> GDP + Orthophosphate + N6-(1,2-Dicarboxyethyl)-AMP (R01135, EC 6.3.4.4). Catalysed by adenylosuccinate synthase: ABWH92_08230.
- N6-(1,2-Dicarboxyethyl)-AMP => Fumarate. N6-(1,2-Dicarboxyethyl)-AMP <=> Fumarate + AMP (R01083, EC 4.3.2.2). Catalysed by adenylosuccinate lyase: purB (ABWH92_11695).
- L-Aspartate => N-Carbamoyl-L-aspartate. Carbamoyl phosphate + L-Aspartate <=> Orthophosphate + N-Carbamoyl-L-aspartate (R01397, EC 2.1.3.2). Catalysed by aspartate carbamoyltransferase catalytic subunit: ABWH92_13830.
- L-Aspartate => N-(L-Arginino)succinate. ATP + L-Citrulline + L-Aspartate <=> AMP + Diphosphate + N-(L-Arginino)succinate (R01954, EC 6.3.4.5). Catalysed by argininosuccinate synthase: ABWH92_06970.
- N-(L-Arginino)succinate => Fumarate. N-(L-Arginino)succinate <=> Fumarate + L-Arginine (R01086, EC 4.3.2.1). Catalysed by argininosuccinate lyase: argH (ABWH92_05015).

The pathway described above: Alanine, aspartate and glutamate metabolism - Ahrensia marina
KEGG pathway amax00250
Class: Metabolism > Amino acid metabolism
